Protein homeostasis > proteolysis > serine-type peptidase activities > chloroplast Clp-type protease complex > non-proteolytic core component ClpR
Saccharum spontaneum, MapMan bin assignment (PLAZA 5.0)

Identifier: 19.4.2.9.2
Parent bin: Protein homeostasis > proteolysis > serine-type peptidase activities > chloroplast Clp-type protease complex

Genes assigned to this bin (7):
- Sspon.01G0009600-2D
- Sspon.03G0034850-2D
- Sspon.01G0009600-1P
- Sspon.03G0034850-1B
- Sspon.07G0000320-1A
- Sspon.01G0009610-1A
- Sspon.07G0000320-2C
